A KEGG organism pathway
Organism: Vigna unguiculata (cowpea) (Eukaryotes > Plants > Eudicots > Pea family)
Derived from the reference map by orthology, which does not show that the pathway is active here.

[Reaction sequence 1]
1) 5-Phospho-alpha-D-ribose 1-diphosphate <=> 1-(5-Phospho-D-ribosyl)-ATP. 1-(5-Phospho-D-ribosyl)-ATP + Diphosphate <=> ATP + 5-Phospho-alpha-D-ribose 1-diphosphate (R01071, EC 2.4.2.17). Catalysed by ATP phosphoribosyltransferase: 114189083.
2) 1-(5-Phospho-D-ribosyl)-ATP => Phosphoribosyl-AMP. 1-(5-Phospho-D-ribosyl)-ATP + H2O <=> Phosphoribosyl-AMP + Diphosphate (R04035, EC 3.6.1.31). Catalysed by phosphoribosyl-AMP cyclohydrolase / phosphoribosyl-ATP pyrophosphohydrolase: AT-IE (114194170).
3) Phosphoribosyl-AMP => 5-(5-Phospho-D-ribosylaminoformimino)-1-(5-phosphoribosyl)-imidazole-4-carboxamide. Phosphoribosyl-AMP + H2O <=> 5-(5-Phospho-D-ribosylaminoformimino)-1-(5-phosphoribosyl)-imidazole-4-carboxamide (R04037, EC 3.5.4.19). Catalysed by phosphoribosyl-AMP cyclohydrolase / phosphoribosyl-ATP pyrophosphohydrolase: AT-IE.
4) 5-(5-Phospho-D-ribosylaminoformimino)-1-(5-phosphoribosyl)-imidazole-4-carboxamide <=> N-(5'-Phospho-D-1'-ribulosylformimino)-5-amino-1-(5''-phospho-D-ribosyl)-4-imidazolecarboxamide (R04640, EC 5.3.1.16). Catalysed by phosphoribosylformimino-5-aminoimidazole carboxamide ribotide isomerase: 114163031, 114164276.
5) N-(5'-Phospho-D-1'-ribulosylformimino)-5-amino-1-(5''-phospho-D-ribosyl)-4-imidazolecarboxamide => D-erythro-1-(Imidazol-4-yl)glycerol 3-phosphate. N-(5'-Phospho-D-1'-ribulosylformimino)-5-amino-1-(5''-phospho-D-ribosyl)-4-imidazolecarboxamide + L-Glutamine <=> D-erythro-1-(Imidazol-4-yl)glycerol 3-phosphate + 1-(5'-Phosphoribosyl)-5-amino-4-imidazolecarboxamide + L-Glutamate (R04558, EC 4.3.2.10). Catalysed by imidazole glycerol-phosphate synthase: AT-HF (114187760).
6) D-erythro-1-(Imidazol-4-yl)glycerol 3-phosphate => 3-(Imidazol-4-yl)-2-oxopropyl phosphate. D-erythro-1-(Imidazol-4-yl)glycerol 3-phosphate <=> 3-(Imidazol-4-yl)-2-oxopropyl phosphate + H2O (R03457, EC 4.2.1.19). Catalysed by imidazoleglycerol-phosphate dehydratase: 114190156, 114190433.
7) 3-(Imidazol-4-yl)-2-oxopropyl phosphate <=> L-Histidinol phosphate. L-Histidinol phosphate + 2-Oxoglutarate <=> 3-(Imidazol-4-yl)-2-oxopropyl phosphate + L-Glutamate (R03243, EC 2.6.1.9). Catalysed by histidinol-phosphate aminotransferase: 114182268.
8) L-Histidinol phosphate => L-Histidinol. L-Histidinol phosphate + H2O <=> L-Histidinol + Orthophosphate (R03013, EC 3.1.3.15). Catalysed by inositol-phosphate phosphatase / L-galactose 1-phosphate phosphatase / histidinol-phosphatase: IMPL2 (114163228).
9) L-Histidinol => L-Histidinal. L-Histidinol + NAD+ <=> L-Histidinal + NADH + H+ (R03012, EC 1.1.1.23). Catalysed by histidinol dehydrogenase: 114176629, 114187955.
10) L-Histidinal => L-Histidine. L-Histidinal + H2O + NAD+ <=> L-Histidine + NADH + H+ (R01163, EC 1.1.1.23). Catalysed by histidinol dehydrogenase: 114176629, 114187955.

[Further reactions]
  Imidazole-4-acetaldehyde => Imidazole-4-acetate. Imidazole-4-acetaldehyde + NAD+ + H2O <=> Imidazole-4-acetate + NADH + H+ (R04065, EC 1.2.1.3). Catalysed by aldehyde dehydrogenase (NAD+): 114162343, 114168619, 114173144, ALDH3F1 (114177158), 114178474, 114179110, 114179122, 114181107, 114184247, ALDH3H1 (114194483); aldehyde dehydrogenase family 7 member A1: ALDH7B4 (114163305).
  Carnosine => beta-Alanyl-N(pi)-methyl-L-histidine. S-Adenosyl-L-methionine + Carnosine <=> S-Adenosyl-L-homocysteine + beta-Alanyl-N(pi)-methyl-L-histidine (R02144, EC 2.1.1.22). Catalysed by carnosine N-methyltransferase: 114189158.

Name of this pathway: Histidine metabolism - Vigna unguiculata (cowpea)
KEGG pathway vun00340
Class: Metabolism > Amino acid metabolism

[Modules complete in this genome]
  Histidine biosynthesis, PRPP => histidine (M00026)
